L-lysine degradation via saccharopine pathway in [Emmonsia] crescens

Class: Amino-acid degradation. Proteins placed by automatic annotation (unreviewed entries).

Other members. Genes: GX50_06716 (A0A2B7Z9C0)
